Amino acid metabolism > biosynthesis > glutamate family > glutamate-derived amino acids > gamma-aminobutyrate (GABA)
Durio zibethinus, MapMan bin assignment (PLAZA 5.0)

Identifier: 4.1.1.1.3
Parent bin: Amino acid metabolism > biosynthesis > glutamate family > glutamate-derived amino acids
Child terms with annotated genes: Amino acid metabolism > biosynthesis > glutamate family > glutamate-derived amino acids > gamma-aminobutyrate (GABA) > glutamate decarboxylase (6)

Amino acid metabolism > biosynthesis > glutamate family > glutamate-derived amino acids > gamma-aminobutyrate (GABA) > glutamate decarboxylase (6):
- Duzib205G0068
- Duzib084G0564
- Duzib205G0558
- Duzib251G0901
- Duzib248G0415
- Duzib268G0648
